# External stimuli response > pathogen > defense mechanisms > BAG6-dependent plant immunity > molecular co-chaperone *(BAG6)

Organism: Solanum tuberosum
Source: MapMan bin assignment (Mercator4 v7, UniTato)

Genes assigned to this bin (1):
- Soltu.DM.01G034410

Identifier: 26.11.3.4.1
Parent bin: External stimuli response > pathogen > defense mechanisms > BAG6-dependent plant immunity
